Molybdopterin biosynthesis in Exserohilum turcica Et28A

Class: Cofactor biosynthesis. Proteins placed by automatic annotation (unreviewed entries).

Member: molybdopterin synthase (EC 2.8.1.12). Genes: cnxH (SETTUDRAFT_165871, R0JJ51)
  2 [molybdopterin-synthase sulfur-carrier protein]-C-terminal-Gly-aminoethanethioate + cyclic pyranopterin phosphate + H2O = molybdopterin + 2 [molybdopterin-synthase sulfur-carrier protein]-C-terminal Gly-Gly + 2 H(+) [RHEA:26333]
Member: molybdopterin molybdotransferase (EC 2.10.1.1); molybdopterin adenylyltransferase (EC 2.7.7.75). Genes: SETTUDRAFT_178881 (R0IQF9)
  adenylyl-molybdopterin + molybdate = Mo-molybdopterin + AMP + H(+) [RHEA:35047]
  molybdopterin + ATP + H(+) = adenylyl-molybdopterin + diphosphate [RHEA:31331]
Member: molybdopterin-synthase adenylyltransferase (EC 2.7.7.80); molybdopterin synthase sulfurtransferase (EC 2.8.1.11). Genes: uba4 (SETTUDRAFT_170326, R0J3S1)
  [molybdopterin-synthase sulfur-carrier protein]-C-terminal Gly-Gly + ATP + H(+) = [molybdopterin-synthase sulfur-carrier protein]-C-terminal Gly-Gly-AMP + diphosphate [RHEA:43616]
  [molybdopterin-synthase sulfur-carrier protein]-C-terminal Gly-Gly-AMP + S-sulfanyl-L-cysteinyl-[cysteine desulfurase] + AH2 = [molybdopterin-synthase sulfur-carrier protein]-C-terminal-Gly-aminoethanethioate + L-cysteinyl-[cysteine desulfurase] + A + AMP + 2 H(+) [RHEA:48612]
Member: GTP 3',8-cyclase (EC 4.1.99.22). Genes: SETTUDRAFT_163847 (R0JW14)
  GTP + AH2 + S-adenosyl-L-methionine = (8S)-3',8-cyclo-7,8-dihydroguanosine 5'-triphosphate + 5'-deoxyadenosine + L-methionine + A + H(+) [RHEA:49576]
Member: cyclic pyranopterin monophosphate synthase (EC 4.6.1.17). Genes: SETTUDRAFT_90196 (R0KAA9)
  (8S)-3',8-cyclo-7,8-dihydroguanosine 5'-triphosphate = cyclic pyranopterin phosphate + diphosphate [RHEA:49580]
Other members. Genes: cnxG (SETTUDRAFT_134971, R0KBE1)
